Stox1
Organism: Rattus norvegicus (translated from human by orthology)
Evidence: text mining, prediction, high-throughput screens or automatic expansion of pathway diagrams; not curated as such by hand
Identifier: A0A0G2K418

Text-mined or predicted regulation:
Transcription factors without a cited paper, each regulates transcription of Stox1: A0A8I5ZMQ8, Egr1, Fos, Foxa1, Gata3, Hnf4a, Mitf, Tfap2c [PAZAR, DoRothEA confidence D]